Inorganic Ion Transport and Metabolism in Loktanella sediminum DSM 28715
Subsystem of EMBL GEMs Loktanella sediminum DSM 28715, a genome-scale metabolic model of Loktanella sediminum DSM 28715. It holds 26 reactions and 19 genes.
The model file names no subsystems; reactions are grouped by the subsystem or pathway that their identifiers have in BiGG, VMH, KEGG or MetaCyc, so a group may be only a fragment of its pathway.

1. Calcium / sodium antiporter (1:1)
   Calcium [cytosol] + Sodium [periplasm] <=> Sodium [cytosol] + Calcium [periplasm]
   Genes: WP_072900740.1

2. Chloride transport out via proton antiport (2:1) (periplasm)
   H+ [cytosol] + 2 Chloride [periplasm] => 2 Chloride [cytosol] + H+ [periplasm]
   Genes: WP_072898558.1

3. Cobalt transport in via permease (no H+)
   Co2+ [periplasm] => Co2+ [cytosol]

4. Copper transport in via permease (no H+)
   Cu2+ [periplasm] => Cu2+ [cytosol]

5. FMNH2-dependent monooxygenase, EC 1.14.14.5
   Reduced FMN + Isethionic acid + O2 => FMN + Glycolaldehyde + H+ + H2O + Sulfite  (cytosol)
   Genes: WP_072898696.1

6. FMNH2-dependent monooxygenase (methanesulfonate), EC 1.14.14.5
   Reduced FMN + Methanesulfonate + O2 => Formaldehyde + FMN + H+ + H2O + Sulfite  (cytosol)
   Genes: WP_072898696.1

7. FMNH2-dependent monooxygenase (ethanesulfonate)
   Ethanesulfonate + Reduced FMN + O2 => Acetaldehyde + FMN + H+ + H2O + Sulfite  (cytosol)
   Genes: WP_072898696.1

8. FMNH2-dependent monooxygenase (butanesulfonate), EC 1.14.14.5
   Butanesulfonate + Reduced FMN + O2 => Butanal + FMN + H+ + H2O + Sulfite  (cytosol)
   Genes: WP_072898696.1

9. FMNH2-dependent monooxygenase (sulfoacetate)
   Reduced FMN + O2 + Sulfoacetate => FMN + Glyoxylate + H+ + H2O + Sulfite  (cytosol)
   Genes: WP_072898696.1

10. Iron (+2) transport in via permease (no H+)
   Fe2+ [periplasm] => Fe2+ [cytosol]

11. Iron (III) transport via ABC system (periplasm to cytoplasm), EC 3.6.3.30
   ATP [cytosol] + H2O [cytosol] + Fe3+ [periplasm] => ADP [cytosol] + Fe3+ [cytosol] + H+ [cytosol] + Phosphate [cytosol]
   Genes: WP_072899723.1 and WP_072900345.1 and WP_072900376.1

12. Fe-enterobactin transport via ABC system (periplasm), EC 3.6.3.34
   ATP [cytosol] + H2O [cytosol] + Fe-enterobactin [periplasm] => ADP [cytosol] + Fe-enterobactin [cytosol] + H+ [cytosol] + Phosphate [cytosol]

13. Fe-enterobactin reduction (Fe(III)-unloading)
   FADH2 + 2 Fe-enterobactin => 2 Enterochelin + FAD + 2 Fe2+ + 2 H+  (cytosol)

14. Enterochelin transport (secretion periplasm)
   Enterochelin [periplasm] + H+ [periplasm] => H+ [cytosol] + Enterochelin [extracellular space]
   Genes: WP_072898329.1

15. Manganese Mn2 transport via ABC system periplasm, EC 3.6.3.35
   ATP [cytosol] + H2O [cytosol] + Mn2+ [periplasm] => ADP [cytosol] + H+ [cytosol] + Mn2+ [cytosol] + Phosphate [cytosol]
   Genes: WP_072902834.1 and WP_072902838.1 and WP_072902840.1 and WP_072902842.1

16. Molybdate transport via ABC system (periplasm), EC 3.6.3.29
   ATP [cytosol] + H2O [cytosol] + Molybdate [periplasm] => ADP [cytosol] + H+ [cytosol] + Molybdate [cytosol] + Phosphate [cytosol]

17. Sodium proton antiporter (H:NA is 2) (periplasm)
   Sodium [cytosol] + 2 H+ [periplasm] => 2 H+ [cytosol] + Sodium [periplasm]
   Genes: WP_072899926.1 or WP_072900303.1

18. Sodium transport out via proton antiport (cytoplasm to periplasm)
   Sodium [cytosol] + H+ [periplasm] => H+ [cytosol] + Sodium [periplasm]
   Genes: WP_072899005.1 or WP_072900443.1 or WP_083526207.1

19. Ammonia reversible transport (periplasm)
   Ammonium [periplasm] <=> Ammonium [cytosol]
   Genes: none (spontaneous)

20. Salmochelin S4 Fe III transport via ABC system periplasm
   ATP [cytosol] + H2O [cytosol] + Salmochelin-S4-Fe-III [periplasm] => ADP [cytosol] + H+ [cytosol] + Phosphate [cytosol] + Salmochelin-S4-Fe-III [cytosol]

21. Salmochelin S4 Fe III reduction Fe III unloading
   FADH2 + 2 Salmochelin-S4-Fe-III => FAD + 2 Fe2+ + 2 H+ + 2 Salmochelin-S4  (cytosol)

22. Salmochelin S4 transport secretion periplasm
   H+ [periplasm] + Salmochelin-S4 [periplasm] => H+ [cytosol] + Salmochelin-S4 [extracellular space]

23. Sulfate transport in via proton symport (periplasm to cytoplasm)
   H+ [periplasm] + Sulfate [periplasm] => H+ [cytosol] + Sulfate [cytosol]

24. Zinc transport in via permease (no H+)
   Zinc [periplasm] => Zinc [cytosol]

25. Potassium transport in via proton symport (periplasm)
   H+ [periplasm] + Potassium [periplasm] => H+ [cytosol] + Potassium [cytosol]
   Genes: WP_072899166.1 or (WP_072899166.1 and WP_072900431.1)

26. Potassium transport out via proton antiport (periplasm)
   Potassium [cytosol] + H+ [periplasm] => H+ [cytosol] + Potassium [periplasm]
   Genes: WP_072899039.1 or WP_072900443.1 or WP_083526207.1

Genes: WP_072900740.1, WP_072898558.1, WP_072898696.1, WP_072899723.1, WP_072900345.1, WP_072900376.1, WP_072898329.1, WP_072899166.1, WP_072900431.1, WP_072899039.1, WP_072900443.1, WP_083526207.1, WP_072902834.1, WP_072902838.1, WP_072902840.1, WP_072902842.1, WP_072899926.1, WP_072900303.1, WP_072899005.1